Lipid IV(A) biosynthesis in Pedobacter yulinensis

Class: Glycolipid biosynthesis. Proteins placed by automatic annotation (unreviewed entries).

Sub-pathway: lipid IV(A) from (3R)-3-hydroxytetradecanoyl-[acyl-carrier-protein] and UDP-N-acetyl-alpha-D-glucosamine
Step 2 of 6: UDP-3-O-acyl-N-acetylglucosamine deacetylase (EC 3.5.1.108); 3-hydroxyacyl-[acyl-carrier-protein] dehydratase (EC 4.2.1.59). Genes: fabZ (C7T94_03000, A0A2T3HRQ1)
  a UDP-3-O-[(3R)-3-hydroxyacyl]-N-acetyl-alpha-D-glucosamine + H2O = a UDP-3-O-[(3R)-3-hydroxyacyl]-alpha-D-glucosamine + acetate [RHEA:67816]
  a (3R)-hydroxyacyl-[ACP] = a (2E)-enoyl-[ACP] + H2O [RHEA:13097]
Step 6 of 6: tetraacyldisaccharide 4'-kinase (EC 2.7.1.130). Genes: lpxK (C7T94_18525, A0A2T3HGP0)
  a lipid A disaccharide + ATP = a lipid IVA + ADP + H(+) [RHEA:67840]
